Menaquinone biosynthesis in Pusillibacter faecalis MM59

Genome GCF_018408705.1 (Clostridia); 2 of 12 orthologous groups present.

- MenH, 2-succinyl-6-hydroxy-2,4-cyclohexadiene-1-carboxylate synthase (COG0596; EC 4.2.99.20): KJS55_RS02580 (WP_055181027.1, 386 aa), KJS55_RS02595 (WP_055181026.1, 264 aa), KJS55_RS08495 (WP_213543124.1, 233 aa), KJS55_RS11715 (WP_213543364.1, 204 aa), KJS55_RS13835 (WP_187030656.1, 323 aa), KJS55_RS16305 (WP_002584987.1, 209 aa), KJS55_RS17420 (WP_228300551.1, 135 aa)
  5-enolpyruvoyl-6-hydroxy-2-succinyl-cyclohex-3-ene-1-carboxylate = (1R,6R)-6-hydroxy-2-succinyl-cyclohexa-2,4-diene-1-carboxylate + pyruvate
- MtnN, Futalosine hydrolase (COG0775; EC 3.2.2.26): KJS55_RS03240 (WP_187032244.1, 227 aa), KJS55_RS14195 (WP_187030771.1, 233 aa)
  futalosine + H2O = dehypoxanthine futalosine + hypoxanthine
Not found in this genome: MenF (COG1169), MenD (COG1165), MenC (COG1441), MenE/FadK (COG0318), MenB (COG0447), FadM (COG0824), MenA (COG1575), MqnA (COG1427), Add (COG1816), MqnD (COG2107)
